Starch and sucrose metabolism - Acinetobacter equi
KEGG pathway aei00500
Organism: Acinetobacter equi (Prokaryotes > Bacteria > other Gammaproteobacteria > Acinetobacter)
Projected from a reference pathway through KEGG orthologs, so not all of it need apply to this organism.
Only part of this genome's gene assignments is listed here.
Class: Metabolism > Carbohydrate metabolism

Reactions
* D-Glucose 1-phosphate => UDP-glucose. UTP + D-Glucose 1-phosphate <=> Diphosphate + UDP-glucose (R00289, EC 2.7.7.9). Catalysed by UTP--glucose-1-phosphate uridylyltransferase: AOY20_03690.
* D-Glucose 1-phosphate <=> D-Glucose 6-phosphate (R08639, EC 5.4.2.2). Catalysed by phosphomannomutase / phosphoglucomutase: AOY20_07025.
* D-Glucose 6-phosphate <=> D-Fructose 6-phosphate (R00771, EC 5.3.1.9). Catalysed by glucose-6-phosphate isomerase: AOY20_03680.
